MapMan bin: Solute transport > carrier-mediated transport > DMT superfamily > NST-TPT group > phosphometabolite transporter (TPT/PPT/GPT/XPT)
Species: Coffea canephora
Database: MapMan bin assignment (PLAZA 5.0)
Identifier: 24.2.1.1.1
Parent bin: Solute transport > carrier-mediated transport > DMT superfamily > NST-TPT group

Genes assigned to this bin (7):
- Cc02_g13860
- Cc04_g14240
- Cc05_g03120
- Cc05_g04890
- Cc05_g13450
- Cc07_g01970
- Cc11_g11270
